Organism: Chenopodium quinoa
Source: MapMan bin assignment (MapMan store resource 546)

Genes assigned to this bin (3):
- aur62025604-ra
- aur62001388-ra
- aur62030332-ra

MapMan bin: Protein homeostasis > ubiquitin-proteasome system > 26S proteasome > 19S regulatory particle > base subcomplex > regulatory component RPT1
Identifier: 19.2.5.2.1.1
Parent bin: Protein homeostasis > ubiquitin-proteasome system > 26S proteasome > 19S regulatory particle > base subcomplex
